Organism: Mus musculus (translated from human by orthology)
Evidence: text mining, prediction, high-throughput screens or automatic expansion of pathway diagrams; not curated as such by hand

Text-mined or predicted regulation:
1. Transcription factors without a cited paper, each regulates transcription of [this gene product]: Cebpa, Ctcf, Egr1, Esr1, Ets1, Fos, Foxa1, Foxp1, Gata3, Hif1a, Hnf4a, Stat1 [PAZAR, DoRothEA confidence D]; Nr1h2 [ReMap, DoRothEA confidence D]; Snai2 [HOCOMOCO, JASPAR, ReMap, DoRothEA confidence C]; Tfap2c [ARACNe-GTEx, PAZAR, DoRothEA confidence D]

Target: Fam110c
Identifier: Q8VE94
Protein name: Protein FAM110C